A KEGG organism pathway
Organism: Rhinichthys klamathensis goyatoka (western speckled dace) (Eukaryotes > Animals > Fishes > Cypriniformes)
Genes are placed on KEGG's reference pathway by orthology. The organism may not use every step.

[Reaction sequence 1 (genes listed for only part of it)]
Step 1: D-Glucose 1-phosphate => UDP-glucose. UTP + D-Glucose 1-phosphate <=> Diphosphate + UDP-glucose (R00289, EC 2.7.7.9). Catalysed by UTP--glucose-1-phosphate uridylyltransferase: ugp2a (130087324), ugp2b (130097461).
Step 2: UDP-glucose => Amylose. UDP-glucose + Amylose <=> UDP + Amylose (R00292, EC 2.4.1.11). Catalysed by glycogen synthase: gys2 (130071137), gys1 (130075232); glycogenin: gyg1a (130070899), gyg2 (130087884), gyg1b (130103373).
Step 3: From the substrate of step 1: D-Glucose 1-phosphate => ADP-glucose. Reaction R00948. No gene is listed for this step.
Step 4: ADP-glucose => Amylose. Reaction R02421. No gene is listed for this step.
Step 5: Amylose <=> Starch (R02110, EC 2.4.1.18). Catalysed by 1,4-alpha-glucan branching enzyme: gbe1a (130082752), gbe1b (130095729).

[Reaction sequence 2]
Step 1: Starch => D-Glucose 1-phosphate. Starch + Orthophosphate <=> Amylose + D-Glucose 1-phosphate (R02111, EC 2.4.1.1). Catalysed by glycogen phosphorylase: pygb (130070574), pygmb (130074075), pygl (130088237), pygma (130095302); glycogen debranching enzyme: 130084046.
Step 2: D-Glucose 1-phosphate <=> D-Glucose 6-phosphate (R08639, EC 5.4.2.2). Catalysed by phosphoglucomutase: pgm1 (130091123), 130096858.

[Further reactions]
* D-Glucose => D-Glucose 6-phosphate. ATP + D-Glucose <=> ADP + D-Glucose 6-phosphate (R00299, EC 2.7.1.1, 2.7.1.2). Catalysed by hexokinase: hk2 (130088083), hkdc1 (130089706), hk1 (130089708); glucokinase: gck (130081876).
* D-Glucose 6-phosphate => D-Glucose. D-Glucose 6-phosphate + H2O <=> D-Glucose + Orthophosphate (R00303, EC 3.1.3.9). Catalysed by glucose-6-phosphatase: g6pc1a.2 (130080546), g6pc1a.1 (130080547), g6pc3 (130080623).
* alpha,alpha-Trehalose => D-Glucose. alpha,alpha-Trehalose + H2O <=> 2 D-Glucose (R00010, EC 3.2.1.28). Catalysed by alpha,alpha-trehalase: treh (130071869).
* D-Glucose 6-phosphate <=> D-Fructose 6-phosphate (R00771, EC 5.3.1.9). Catalysed by glucose-6-phosphate isomerase: gpib (130078086), gpia (130080373).
* D-Glucose 1-phosphate => alpha-D-Glucose 1,6-bisphosphate. 3-Phospho-D-glyceroyl phosphate + D-Glucose 1-phosphate <=> 3-Phospho-D-glycerate + alpha-D-Glucose 1,6-bisphosphate (R01660, EC 2.7.1.106). Catalysed by glucose-1,6-bisphosphate synthase: pgm2l1 (130095958).
* Cellobiose => D-Glucose. Cellobiose + H2O <=> 2 D-Glucose (R00306, EC 3.2.1.21). Catalysed by beta-glucosidase: gba3 (130075617).
* Cellodextrin => Cellobiose + D-Glucose. Cellodextrin + (n-2) H2O <=> (n-2) D-Glucose + Cellobiose (R02887, EC 3.2.1.21). Catalysed by beta-glucosidase: gba3.
* Starch => D-Glucose. Starch + H2O <=> D-Glucose + Starch (R01790, EC 3.2.1.3). Catalysed by maltase-glucoamylase: si (130100469).
* Starch <=> Dextrin + Maltose (R02112, EC 3.2.1.1). Catalysed by alpha-amylase: amy2al1 (130080174), amy2a (130089597).
* Maltose => D-Glucose. Maltose + H2O <=> 2 D-Glucose (R00028, EC 3.2.1.20). Catalysed by maltase-glucoamylase: si; lysosomal alpha-glucosidase: gaa2 (130096879), gaa (130105776); neutral alpha-glucosidase C: ganc (130080196).
* Dextrin => D-Glucose. Dextrin + H2O <=> D-Glucose + Dextrin (R01791, EC 3.2.1.3). Catalysed by maltase-glucoamylase: si.
* Maltodextrin => Maltose. Maltodextrin + H2O <=> Maltose (R11262, EC 3.2.1.1). Catalysed by alpha-amylase: amy2al1, amy2a.
* UDP-glucose => D-Glucose 1-phosphate. UDP-glucose + H2O <=> UMP + D-Glucose 1-phosphate (R00287, EC 3.6.1.9). Catalysed by ectonucleotide pyrophosphatase/phosphodiesterase family member 1/3: 130092426, enpp1 (130096022).
* Sucrose => D-Glucose + D-Fructose. Sucrose + H2O <=> D-Fructose + D-Glucose (R00801, EC 3.2.1.20). Catalysed by maltase-glucoamylase: si; lysosomal alpha-glucosidase: gaa2, gaa; neutral alpha-glucosidase C: ganc.
* D-Fructose => D-Fructose 6-phosphate. ATP + D-Fructose <=> ADP + D-Fructose 6-phosphate (R00760, EC 2.7.1.1). Catalysed by hexokinase: hk2, hkdc1, hk1.
* beta-D-Glucoside => D-Glucose. beta-D-Glucoside + H2O <=> D-Glucose + ROH (R03527, EC 3.2.1.21). Catalysed by beta-glucosidase: gba3.

[Other genes on the map]
* pgm2 (130089501): phosphoglucomutase-2 [K15779; EC 5.4.2.2, 5.4.2.7]

The pathway described above: Starch and sucrose metabolism - Rhinichthys klamathensis goyatoka (western speckled dace)
KEGG pathway rkg00500
Class: Metabolism > Carbohydrate metabolism

[Modules complete in this genome]
* Glycogen degradation, glycogen => glucose-6P (M00855)
* Glycogen biosynthesis, glucose-1P => glycogen/starch (M00854)
